(R)-pantothenate biosynthesis in Quadrisphaera granulorum

Class: Cofactor biosynthesis. Proteins placed by automatic annotation (unreviewed entries).

Sub-pathway: (R)-pantoate from 3-methyl-2-oxobutanoate
Step 1 of 2: 3-methyl-2-oxobutanoate hydroxymethyltransferase (EC 2.1.2.11). Genes: panB (BXY45_11080, A0A316AUQ8)
  (6R)-5,10-methylene-5,6,7,8-tetrahydrofolate + 3-methyl-2-oxobutanoate + H2O = 2-dehydropantoate + (6S)-5,6,7,8-tetrahydrofolate [RHEA:11824]

Sub-pathway: (R)-pantothenate from (R)-pantoate and beta-alanine
Step 1 of 1: pantoate--beta-alanine ligase (AMP-forming) (EC 6.3.2.1). Genes: panC (BXY45_11350, A0A316A748)
  (R)-pantoate + beta-alanine + ATP = (R)-pantothenate + AMP + diphosphate + H(+) [RHEA:10912]
